One subsystem of EMBL GEMs Cyclobacterium halophilum IBRC M 10761, a genome-scale metabolic model of Cyclobacterium halophilum IBRC M 10761: 3 reactions and 2 genes.
The model file names no subsystems; reactions are grouped by the subsystem or pathway that their identifiers have in BiGG, VMH, KEGG or MetaCyc, so a group may be only a fragment of its pathway.

- ATP + (R)-Glycerate -> 3-Phospho-D-glycerate + ADP + H+ in the cytosol. Glycerate kinase (EC 2.7.1.31), encoded by WP_092178003.1.
- Glyoxylate + H+ + NADH -> Glycolate + NAD+ in the cytosol. Glycolate dehydrogenase (NAD) (EC 1.1.1.79), encoded by WP_092177783.1.
- Glyoxylate + H+ + NADPH -> Glycolate + NADP+ in the cytosol. Glycolate dehydrogenase (NADP) (EC 1.1.1.79), encoded by WP_092177783.1.

Subsystem: Glyoxylate Metabolism